Transport, Outer Membrane in Pseudooceanicola nitratireducens DSM 29619
Subsystem of EMBL GEMs Pseudooceanicola nitratireducens DSM 29619, a genome-scale metabolic model of Pseudooceanicola nitratireducens DSM 29619. It holds 19 reactions and 5 genes.
The model file names no subsystems; reactions are grouped by the subsystem or pathway that their identifiers have in BiGG, VMH, KEGG or MetaCyc, so a group may be only a fragment of its pathway.

1. Ketogluconate transport via diffusion  extracellular to periplasm
   2-Dehydro-D-gluconate [extracellular space] <-> 2-Dehydro-D-gluconate [periplasm]

2. DHCINM transport via diffusion  extracellular to periplasm
   3,4-Dihydroxy-trans-cinnamate [extracellular space] <-> 3,4-Dihydroxy-trans-cinnamate [periplasm]

3. 4-hydroxybenzaldehyde transport via diffusion (extracellular to periplasm)
   4-Hydroxybenzaldehyde [extracellular space] <-> 4-Hydroxybenzaldehyde [periplasm]
   Genes: WP_093449895.1 or WP_093453049.1

4. Arsenate transporter (extracellular to periplasm)
   Arsenate [extracellular space] <-> Arsenate [periplasm]
   Genes: WP_093449895.1 or WP_093453049.1

5. Butanol transport via diffusion (extracellular to periplasm)
   Butanol [extracellular space] <-> Butanol [periplasm]
   Genes: WP_093449895.1 or WP_093453049.1

6. Benzaldehyde transport via diffusion (Extra-organism to periplasm)
   Benzaldehyde [periplasm] <-> Benzaldehyde [extracellular space]
   Genes: WP_093449895.1 or WP_093453049.1

7. Conyferyl alcohol transport via diffusion  extracellular to periplasm
   Coniferol [extracellular space] <-> Coniferol [periplasm]

8. Fe-enterobactin transport via ton system (extracellular)
   Fe-enterobactin [extracellular space] + H+ [periplasm] -> H+ [cytosol] + Fe-enterobactin [periplasm]

9. Guanine transport via diffusion (extracellular to periplasm)
   Guanine [extracellular space] <-> Guanine [periplasm]
   Genes: WP_093449895.1 or WP_093453049.1

10. 4-hydroxyphenylacetate transport via diffusion (extracellular to periplasm)
   4-Hydroxyphenylacetate [extracellular space] <-> 4-Hydroxyphenylacetate [periplasm]

11. Isobutyrate transport via diffusion (extracellular to periplasm)
   Isobutyrate [extracellular space] <-> Isobutyrate [periplasm]
   Genes: WP_093449895.1 or WP_093453049.1

12. KDO(2)-lipid IV A transport via vector (periplasm to extracellular)
   KDO(2)-lipid IV(A) [periplasm] -> KDO(2)-lipid IV(A) [extracellular space]

13. Oxalate:Formate antiporter (extracellular to periplasm)
   Oxalate [extracellular space] <-> Oxalate [periplasm]
   Genes: WP_093449895.1 or WP_093453049.1

14. Salmochelin S4 Fe III transport via ton system extracellular
   H+ [periplasm] + Salmochelin-S4-Fe-III [extracellular space] -> H+ [cytosol] + Salmochelin-S4-Fe-III [periplasm]

15. Toluene  outer membrane porin transport
   Toluene [extracellular space] <-> Toluene [periplasm]
   Genes: WP_093449895.1 or WP_093453049.1

16. Novobiocin transport via diffusion (extracellular to periplasm)
   Novobiocin [extracellular space] <-> Novobiocin [periplasm]
   Genes: none (spontaneous)

17. Novobiocin transport via TolC system
   H+ [periplasm] + Novobiocin [periplasm] -> H+ [cytosol] + Novobiocin [extracellular space]
   Genes: HF934_RS13645 [WP_093446894_1] and WP_093452177.1 and WP_093453445.1

18. Rifampin transport via diffusion (extracellular to periplasm)
   Rifampin [extracellular space] <-> Rifampin [periplasm]
   Genes: none (spontaneous)

19. Rifampin transport via TolC system
   H+ [periplasm] + Rifampin [periplasm] -> H+ [cytosol] + Rifampin [extracellular space]
   Genes: HF934_RS13645 [WP_093446894_1] and WP_093452177.1 and WP_093453445.1

Genes: WP_093449895.1, WP_093453049.1, HF934_RS13645, WP_093452177.1, WP_093453445.1